Cofactor and Prosthetic Group Biosynthesis in Tenuibacillus multivorans CGMCC 1 3442
Subsystem of EMBL GEMs Tenuibacillus multivorans CGMCC 1 3442, a genome-scale metabolic model of Tenuibacillus multivorans CGMCC 1 3442. It holds 92 reactions and 82 genes.
The model file names no subsystems; reactions are grouped by the subsystem or pathway that their identifiers have in BiGG, VMH, KEGG or MetaCyc, so a group may be only a fragment of its pathway.

1. 4-aminobenzoate synthase (ADCL), EC 4.1.3.38
   4-amino-4-deoxychorismate → 4-Aminobenzoate + H+ + Pyruvate  (cytosol)
   Genes: WP_093856173.1

2. Dihydropteroate synthase (DHPS2), EC 2.5.1.15
   4-Aminobenzoate + 6-hydroxymethyl-dihydropterin pyrophosphate → Dihydropteroate + Diphosphate  (cytosol)
   Genes: WP_093855541.1

3. Dihydrofolate synthase (DHFS), EC 6.3.2.17
   ATP + Dihydropteroate + L-Glutamate → ADP + 7,8-Dihydrofolate + H+ + Phosphate  (cytosol)
   Genes: WP_093856223.1

4. Dihydrofolate reductase (DHFR), EC 1.5.1.3
   7,8-Dihydrofolate + H+ + NADPH ⇌ NADP+ + 5,6,7,8-Tetrahydrofolate  (cytosol)
   Genes: WP_093857041.1

5. 1-deoxy-D-xylulose 5-phosphate synthase (DXPS), EC 2.2.1.7
   Glyceraldehyde 3-phosphate + H+ + Pyruvate → CO2 + 1-deoxy-D-xylulose 5-phosphate  (cytosol)
   Genes: WP_093856047.1

6. 1-deoxy-D-xylulose reductoisomerase (DXPRIi), EC 1.1.1.267
   1-deoxy-D-xylulose 5-phosphate + H+ + NADPH → 2-C-methyl-D-erythritol 4-phosphate + NADP+  (cytosol)
   Genes: WP_093855637.1

7. 2-C-methyl-D-erythritol 4-phosphate cytidylyltransferase (MEPCT), EC 2.7.7.60
   2-C-methyl-D-erythritol 4-phosphate + CTP + H+ → 4-(cytidine 5'-diphospho)-2-C-methyl-D-erythritol + Diphosphate  (cytosol)

8. 4-(cytidine 5'-diphospho)-2-C-methyl-D-erythritol kinase (CDPMEK), EC 2.7.1.148
   4-(cytidine 5'-diphospho)-2-C-methyl-D-erythritol + ATP → 2-phospho-4-(cytidine 5'-diphospho)-2-C-methyl-D-erythritol + ADP + H+  (cytosol)
   Genes: WP_093855085.1

9. 2-C-methyl-D-erythritol 2,4-cyclodiphosphate synthase (MECDPS), EC 4.6.1.12
   2-phospho-4-(cytidine 5'-diphospho)-2-C-methyl-D-erythritol → 2-C-methyl-D-erythritol 2,4-cyclodiphosphate + CMP  (cytosol)
   Genes: WP_093857683.1

10. 2C-methyl-D-erythritol 2,4 cyclodiphosphate dehydratase (MECDPDH2)
   2-C-methyl-D-erythritol 2,4-cyclodiphosphate + NADH → 1-hydroxy-2-methyl-2-(E)-butenyl 4-diphosphate + H2O + NAD+  (cytosol)
   Genes: WP_093856101.1

11. 1-hydroxy-2-methyl-2-(E)-butenyl 4-diphosphate reductase (dmpp) (DMPPS), EC 1.17.1.2
   H+ + 1-hydroxy-2-methyl-2-(E)-butenyl 4-diphosphate + NADH → Dimethylallyl diphosphate + H2O + NAD+  (cytosol)
   Genes: WP_093856106.1 or WP_093857098.1

12. Dimethylallyltranstransferase (DMATT), EC 2.5.1.1
   Dimethylallyl diphosphate + Isopentenyl diphosphate → Geranyl diphosphate + Diphosphate  (cytosol)
   Genes: WP_093856049.1

13. Geranyltranstransferase (GRTT), EC 2.5.1.10
   Geranyl diphosphate + Isopentenyl diphosphate → Farnesyl diphosphate + Diphosphate  (cytosol)
   Genes: WP_093856049.1

14. Octaprenyl pyrophosphate synthase (OCTDPS), EC 2.5.1.90
   Farnesyl diphosphate + 5 Isopentenyl diphosphate → All-trans-Octaprenyl diphosphate + 5 Diphosphate  (cytosol)

15. 1,4-dihydroxy-2-naphthoate octaprenyltransferase (DHNAOT)
   1,4-Dihydroxy-2-naphthoate + All-trans-Octaprenyl diphosphate → 2-Demethylmenaquinone 8 + CO2 + H+ + Diphosphate  (cytosol)

16. Undecaprenyl diphosphate synthase (UDCPDPS), EC 2.5.1, 2.5.1.31, 2.5.1.
   Farnesyl diphosphate + 8 Isopentenyl diphosphate → 8 Diphosphate + Undecaprenyl diphosphate  (cytosol)
   Genes: WP_093855639.1

17. 1-hydroxy-2-methyl-2-(E)-butenyl 4-diphosphate reductase (ipdp) (IPDPS), EC 1.17.1.2
   H+ + 1-hydroxy-2-methyl-2-(E)-butenyl 4-diphosphate + NADH → H2O + Isopentenyl diphosphate + NAD+  (cytosol)
   Genes: WP_093856106.1 or WP_093857098.1

18. Thiazole phosphate synthesis (THZPSN)
   ATP + L-Cysteine + 1-deoxy-D-xylulose 5-phosphate + L-Tyrosine → 4-Methyl-5-(2-phosphoethyl)-thiazole + L-Alanine + AMP + CO2 + H+ + H2O + Diphosphate + 4-Hydroxy-benzyl alcohol  (cytosol)
   Genes: WP_093857395.1 or (WP_093857391.1 and WP_093857531.1)

19. Thiamine-phosphate diphosphorylase (TMPPP), EC 2.5.1.3
   2-Methyl-4-amino-5-hydroxymethylpyrimidine diphosphate + 4-Methyl-5-(2-phosphoethyl)-thiazole + H+ → Diphosphate + Thiamin monophosphate  (cytosol)
   Genes: WP_093857393.1 or WP_093857970.1 or WP_093857971.1

20. Thiamine-phosphate kinase (TMPK), EC 2.7.4.16
   ATP + Thiamin monophosphate → ADP + Thiamine diphosphate  (cytosol)
   Genes: WP_093857452.1

21. Acidphosphatase (THMDP), EC 3.1.3.2
   2 H2O + Thiamine diphosphate → H+ + 2 Phosphate + Thiamin  (cytosol)

22. S-adenosylmethione:2-demthylmenaquinole methyltransferase (menaquinone 8) (AMMQLT8), EC 2.1.1.163
   2-Demethylmenaquinol 8 + S-Adenosyl-L-methionine → S-Adenosyl-L-homocysteine + H+ + Menaquinol 8  (cytosol)
   Genes: WP_093857779.1 or WP_093857823.1

23. 5-amino-6-(5-phosphoribosylamino)uracil reductase (APRAUR), EC 1.1.1.193
   5-Amino-6-(5'-phosphoribosylamino)uracil + H+ + NADPH → 5-Amino-6-(5'-phosphoribitylamino)uracil + NADP+  (cytosol)

24. Pyrimidine phosphatase (PMDPHT), EC 3.1.3.-
   5-Amino-6-(5'-phosphoribitylamino)uracil + H2O → 4-(1-D-Ribitylamino)-5-aminouracil + Phosphate  (cytosol)

25. Riboflavin synthase (RBFSa), EC 2.5.1.78
   4-(1-D-Ribitylamino)-5-aminouracil + 3,4-dihydroxy-2-butanone 4-phosphate → 6,7-Dimethyl-8-(1-D-ribityl)lumazine + 2 H2O + Phosphate  (cytosol)
   Genes: WP_093857882.1

26. Riboflavin synthase (RBFSb), EC 2.5.1.9
   2 6,7-Dimethyl-8-(1-D-ribityl)lumazine → 4-(1-D-Ribitylamino)-5-aminouracil + Riboflavin  (cytosol)
   Genes: WP_093857882.1

27. Riboflavin kinase (RBFK), EC 2.7.1.26
   ATP + Riboflavin → ADP + FMN + H+  (cytosol)
   Genes: WP_093855627.1

28. FMN adenylyltransferase (FMNAT), EC 2.7.7.2
   ATP + FMN + H+ → FAD + Diphosphate  (cytosol)
   Genes: WP_093855627.1

29. FMN reductase (FMNRx), EC 1.5.1.42
   FMN + H+ + NADH → Reduced FMN + NAD+  (cytosol)
   Genes: WP_093856551.1 or WP_093857165.1

30. FMN reductase (FMNRx2), EC 1.5.1.39
   FMN + H+ + NADPH → Reduced FMN + NADP+  (cytosol)
   Genes: WP_093856551.1

31. Aspartate 1-decarboxylase (ASP1DC), EC 4.1.1.15
   L-Aspartate + H+ → Beta-Alanine + CO2  (cytosol)
   Genes: WP_093856852.1 or WP_093857067.1

32. Pantothenate synthase (PANTS), EC 6.3.2.1
   Beta-Alanine + ATP + (R)-Pantoate → AMP + H+ + (R)-Pantothenate + Diphosphate  (cytosol)
   Genes: WP_093857068.1

33. Pantothenate kinase (PNTK), EC 2.7.1.33
   ATP + (R)-Pantothenate → D-4'-Phosphopantothenate + ADP + H+  (cytosol)
   Genes: WP_093855062.1

34. L-aspartate oxidase (ASPO6), EC 1.4.3.16
   L-Aspartate + O2 → H+ + Hydrogen peroxide + Iminoaspartate  (cytosol)
   Genes: WP_093856024.1

35. Quinolinate synthase (QULNS), EC 2.5.1.72
   Dihydroxyacetone phosphate + Iminoaspartate → 2 H2O + Phosphate + Quinolinate  (cytosol)
   Genes: WP_093856026.1

36. Nicotinate-nucleotide diphosphorylase (carboxylating) (NNDPR), EC 2.4.2.19
   2 H+ + 5-Phospho-alpha-D-ribose 1-diphosphate + Quinolinate → CO2 + Nicotinate D-ribonucleotide + Diphosphate  (cytosol)
   Genes: WP_093856025.1

37. Biotin synthase (BTS3r), EC 2.8.1.6
   Dethiobiotin + 2 Sulfur ⇌ Biotin + Hydrogen sulfide  (cytosol)

38. Chorismate pyruvate lyase (CHRPL), EC 4.1.3.40
   Chorismate → 4-Hydroxybenzoate + Pyruvate  (cytosol)
   Genes: WP_093856593.1

39. 3,4-Dihydroxy-2-butanone-4-phosphate synthase (DB4PS), EC 4.1.99.12
   D-Ribulose 5-phosphate → 3,4-dihydroxy-2-butanone 4-phosphate + Formate + H+  (cytosol)
   Genes: WP_093857883.1

40. FAD reductase (FADRx), EC 1.5.1.45
   FAD + H+ + NADH → FADH2 + NAD+  (cytosol)
   Genes: WP_093857608.1

41. Glutathione oxidoreductase (GTHOr), EC 1.8.1.7
   Oxidized glutathione + H+ + NADPH ⇌ 2 Reduced glutathione + NADP+  (cytosol)

42. GTP cyclohydrolase I (GTPCI), EC 3.5.4.16
   GTP + H2O → 2-Amino-4-hydroxy-6-(erythro-1,2,3-trihydroxypropyl)dihydropteridine triphosphate + Formate + H+  (cytosol)
   Genes: WP_093855348.1 or WP_093856972.1 or WP_093857434.1

43. Dihydroneopterin triphosphate pyrophosphatase (DNTPPA), EC 3.6.1.67
   2-Amino-4-hydroxy-6-(erythro-1,2,3-trihydroxypropyl)dihydropteridine triphosphate + H2O → Dihydroneopterin monophosphate + H+ + Diphosphate  (cytosol)
   Genes: WP_093856695.1 or WP_093857111.1 or WP_093857345.1

44. Dihydroneopterin monophosphate dephosphorylase (DNMPPA), EC 3.6.1.-
   Dihydroneopterin monophosphate + H2O → Dihydroneopterin + Phosphate  (cytosol)
   Genes: WP_093856571.1 or WP_093856695.1 or WP_093857111.1 or WP_093857565.1

45. Dihydroneopterin aldolase reversible (DHNPA2r), EC 4.1.2.25
   Dihydroneopterin ⇌ 6-hydroxymethyl dihydropterin + Glycolaldehyde  (cytosol)

46. 6-hydroxymethyl-dihydropterin pyrophosphokinase (HPPK2), EC 2.7.6.3
   6-hydroxymethyl dihydropterin + ATP → 6-hydroxymethyl-dihydropterin pyrophosphate + AMP + H+  (cytosol)
   Genes: WP_093855059.1

47. GTP diphosphokinase (GTPDPK), EC 2.7.6.5
   ATP + GTP → AMP + Guanosine 3'-diphosphate 5'-triphosphate + H+  (cytosol)
   Genes: WP_093856188.1 or WP_093857542.1

48. Guanosine 3'-diphosphate 5'-triphosphate 3'-diphosphatase (GDPTPDP), EC 3.1.7.2
   Guanosine 3'-diphosphate 5'-triphosphate + H2O → GTP + Diphosphate  (cytosol)

49. Hydroxyethylthiazole kinase (HETZK), EC 2.7.1.50
   4-Methyl-5-(2-hydroxyethyl)-thiazole + ATP → 4-Methyl-5-(2-phosphoethyl)-thiazole + ADP + H+  (cytosol)

50. Hydroxymethylpyrimidine kinase (ATP) (HMPK1), EC 2.7.1.49
   4-Amino-5-hydroxymethyl-2-methylpyrimidine + ATP → 4-Amino-2-methyl-5-phosphomethylpyrimidine + ADP + H+  (cytosol)
   Genes: WP_093855368.1 or WP_093857971.1

51. Phosphomethylpyrimidine kinase (PMPK), EC 2.7.4.7
   4-Amino-2-methyl-5-phosphomethylpyrimidine + ATP → 2-Methyl-4-amino-5-hydroxymethylpyrimidine diphosphate + ADP  (cytosol)
   Genes: WP_093855368.1 or WP_093857971.1

52. Isochorismate synthase (ICHORS), EC 5.4.4.2
   Chorismate ⇌ Isochorismate  (cytosol)
   Genes: WP_093857869.1

53. 3-methyl-2-oxobutanoate hydroxymethyltransferase (MOHMT), EC 2.1.2.11
   3-Methyl-2-oxobutanoate + H2O + 5,10-Methylenetetrahydrofolate → 2-Dehydropantoate + 5,6,7,8-Tetrahydrofolate  (cytosol)
   Genes: WP_093857069.1

54. 2-dehydropantoate 2-reductase (DPR), EC 1.1.1.169
   2-Dehydropantoate + H+ + NADPH → NADP+ + (R)-Pantoate  (cytosol)
   Genes: WP_093855770.1

55. NAD diphosphatase (NADDP), EC 3.6.1.9
   H2O + NAD+ → AMP + 2 H+ + NMN  (cytosol)
   Genes: WP_093855309.1 or WP_093857414.1

56. Nicotinamide-nucleotide adenylyltransferase (NMNAT), EC 2.7.7.18
   ATP + H+ + NMN → NAD+ + Diphosphate  (cytosol)
   Genes: WP_093856155.1

57. NAD kinase (NADK), EC 2.7.1.23
   ATP + NAD+ → ADP + H+ + NADP+  (cytosol)
   Genes: WP_093857543.1

58. NAD nucleosidase (NADN), EC 3.5.1.-
   H2O + NAD+ → ADPribose + H+ + Nicotinamide  (cytosol)

59. Nicotinamidase (NNAM), EC 3.5.1.19
   H2O + Nicotinamide → Nicotinate + Ammonium  (cytosol)
   Genes: WP_093856547.1

60. NAD synthase (nh3) (NADS1), EC 6.3.1.5
   ATP + Deamino-NAD+ + Ammonium → AMP + H+ + NAD+ + Diphosphate  (cytosol)
   Genes: WP_093856206.1

61. Octanoate non-lipoylated apo domain ligase (OCTNLL)
   ATP + H+ + Octanoate (n-C8:0) → AMP + Octanoate (protein bound) + Diphosphate  (cytosol)
   Genes: WP_093856389.1

62. Lipoate synthase (LIPOS)
   [4Fe-4S] iron-sulfur cluster + 2 S-Adenosyl-L-methionine + H+ + NAD+ + Octanoate (protein bound) → [2Fe-2S] iron-sulfur cluster + 2 5'-Deoxyadenosine + 2 Fe2+ + Lipoate (protein bound) + 2 L-Methionine + NADH  (cytosol)
   Genes: WP_093855409.1

63. Biotin synthase (BTS5)
   [2Fe-2S] iron-sulfur cluster + S-Adenosyl-L-methionine + Dethiobiotin → [2Fe-1S] desulfurated iron-sulfur cluster + Biotin + 5'-Deoxyadenosine + H+ + L-Methionine  (cytosol)

64. ISC [2Fe-2S] regeneration (I2FE2SR)
   [2Fe-1S] desulfurated iron-sulfur cluster + IscS with bound sulfur + IscU scaffold protein → 4 H+ + IscS sulfur acceptor protein + IscU with bound [2Fe-2S] cluster  (cytosol)
   Genes: (WP_093856181.1 and WP_093857189.1) or (WP_093856181.1 and WP_093857897.1)

65. ISC Cysteine desulfuration (ICYSDS)
   L-Cysteine + IscS sulfur acceptor protein → L-Alanine + IscS with bound sulfur  (cytosol)
   Genes: WP_093856181.1

66. ISC [2Fe-2S] Synthesis II (I2FE2SS2)
   FADH2 + 2 Fe2+ + 2 IscS with bound sulfur + IscU with bound [2Fe-2S] cluster → FAD + 6 H+ + 2 IscS sulfur acceptor protein + IscU with two bound [2Fe-2S] clusters  (cytosol)
   Genes: WP_093856181.1 and WP_093857897.1

67. ISC [4Fe-4S] Reduction (I4FE4SR)
   FADH2 + 2 H+ + IscU with two bound [2Fe-2S] clusters → FAD + IscU with bound [4Fe-4S] cluster  (cytosol)
   Genes: WP_093857189.1 or (WP_093856181.1 and WP_093857897.1)

68. ISC [4Fe-4S] Transfer (I4FE4ST)
   4 H+ + IscU with bound [4Fe-4S] cluster → [4Fe-4S] iron-sulfur cluster + IscU scaffold protein  (cytosol)
   Genes: WP_093856181.1 and WP_093857897.1

69. 5'-deoxyadenosine nuclosidase (5DOAN)
   5'-Deoxyadenosine + H2O → 5'-deoxyribose + Adenine  (cytosol)

70. Ferrochelatase (FCLT), EC 4.99.1.1
   Fe2+ + Protoporphyrin → 2 H+ + Protoheme  (cytosol)

71. Phosphopantothenoylcysteine decarboxylase (PPCDC), EC 4.1.1.36
   N-((R)-4-Phosphopantothenoyl)-L-cysteine + H+ → CO2 + Pantetheine 4'-phosphate  (cytosol)
   Genes: WP_093855723.1

72. Pantetheine-phosphate adenylyltransferase (PTPATi), EC 2.7.7.3
   ATP + H+ + Pantetheine 4'-phosphate → Dephospho-CoA + Diphosphate  (cytosol)
   Genes: WP_093855781.1

73. Dephospho-CoA kinase (DPCOAK), EC 2.7.1.24
   ATP + Dephospho-CoA → ADP + CoA + H+  (cytosol)
   Genes: WP_093856287.1

74. Ribosylnicotinamide kinase (RNMK), EC 2.7.1.22
   ATP + N Ribosylnicotinamide C11H15N2O5 → ADP + H+ + NMN  (cytosol)
   Genes: WP_093856002.1

75. O-succinylbenzoate-CoA synthase (SUCBZS), EC 4.2.1.113
   2-Succinyl-6-hydroxy-2,4-cyclohexadiene-1-carboxylate → H2O + O-Succinylbenzoate  (cytosol)
   Genes: WP_093857864.1

76. O-succinylbenzoate-CoA ligase (SUCBZL), EC 6.2.1.26
   ATP + CoA + O-Succinylbenzoate → AMP + Diphosphate + O-Succinylbenzoyl-CoA  (cytosol)
   Genes: WP_093857865.1

77. Naphthoate synthase (NPHS), EC 4.1.3.36
   O-Succinylbenzoyl-CoA → CoA + 1,4-Dihydroxy-2-naphthoate  (cytosol)
   Genes: WP_093857866.1

78. Coproporphyrinogen oxidase (O2 required) (CPPPGO), EC 1.3.3.3
   Coproporphyrinogen III + 2 H+ + O2 → 2 CO2 + 2 H2O + Protoporphyrinogen IX  (cytosol)
   Genes: WP_093856139.1

79. Protoporphyrinogen oxidase (aerobic) (PPPGO), EC 1.3.3.4
   1.5 O2 + Protoporphyrinogen IX → 3 H2O + Protoporphyrin  (cytosol)
   Genes: WP_093855466.1 or WP_093856392.1

80. Glutamate-1-semialdehyde aminotransferase (G1SAT), EC 5.4.3.8
   L-Glutamate 1-semialdehyde ⇌ 5-Amino-4-oxopentanoate  (cytosol)
   Genes: WP_093856227.1 or WP_093857927.1

81. Porphobilinogen synthase (PPBNGS), EC 4.2.1.24
   2 5-Amino-4-oxopentanoate → H+ + 2 H2O + Porphobilinogen  (cytosol)
   Genes: WP_093856228.1

82. Hydroxymethylbilane synthase (HMBS), EC 4.3.1.8
   H2O + 4 Porphobilinogen → Hydroxymethylbilane + 4 Ammonium  (cytosol)
   Genes: WP_093856230.1

83. Uroporphyrinogen-III synthase (UPP3S), EC 4.2.1.75
   Hydroxymethylbilane → H2O + Uroporphyrinogen III  (cytosol)
   Genes: WP_093856229.1

84. Uroporphyrinogen decarboxylase (uroporphyrinogen III) (UPPDC1), EC 4.1.1.37
   4 H+ + Uroporphyrinogen III → 4 CO2 + Coproporphyrinogen III  (cytosol)
   Genes: WP_093856394.1

85. Glutamyl-tRNA reductase (GLUTRR), EC 1.2.1.70
   L-Glutamyl-tRNA(Glu) + H+ + NADPH → L-Glutamate 1-semialdehyde + NADP+ + TRNA (Glu)  (cytosol)
   Genes: WP_093856232.1

86. Glutamyl-tRNA synthetase (GLUTRS), EC 6.1.1.24
   ATP + L-Glutamate + TRNA (Glu) → AMP + L-Glutamyl-tRNA(Glu) + Diphosphate  (cytosol)
   Genes: WP_093857684.1

87. Hypothetical enyme (HYPOE), EC 3.1.3.74
   H2O + Pyridoxamine 5'-phosphate → Phosphate + Pyridoxamine  (cytosol)
   Genes: WP_093856841.1

88. Pyridoxamine kinase (PYDAMK), EC 2.7.1.35
   ATP + Pyridoxamine → ADP + H+ + Pyridoxamine 5'-phosphate  (cytosol)

89. Pyridoxine 5-phosphate phosphatase (PDXPP), EC 3.1.3.74
   H2O + Pyridoxine 5'-phosphate → Phosphate + Pyridoxine  (cytosol)
   Genes: WP_093856347.1 or WP_093856841.1

90. Pyridoxine kinase (PYDXNK), EC 2.7.1.35
   ATP + Pyridoxine → ADP + H+ + Pyridoxine 5'-phosphate  (cytosol)

91. Pyridoxal kinase (PYDXK), EC 2.7.1.35
   ATP + Pyridoxal → ADP + H+ + Pyridoxal 5'-phosphate  (cytosol)

92. Pyridoxal 5-phosphate phosphatase (PYDXPP), EC 3.1.3.74
   H2O + Pyridoxal 5'-phosphate → Phosphate + Pyridoxal  (cytosol)
   Genes: WP_093856347.1 or WP_093856841.1